Glycerophospholipid metabolism in Francisella salimarina
Subsystem of 2599927.4 (emmamglass/ProbioticsAndWomensHealth), a genome-scale metabolic model of Francisella salimarina. It holds 12 reactions and 12 genes.
The model file names no subsystems; reactions are grouped by the subsystem or pathway that their identifiers have in BiGG, VMH, KEGG or MetaCyc, so a group may be only a fragment of its pathway.
The model names genes by KEGG entries, such as frt:F7308_1373. These are probably homologs, not this organism's own genes.

reaction | equation | compartment | EC | gene rule | PMID
rxn07267_c: cardiolipin synthase | 2 Phosphatidylglycerol <-> Glycerol + Cardiolipin | cytosol | 2.7.8.- | frt:F7308_1373 or fpm:LA56_433 | -
rxn29959_c: Glycerophosphodiester phosphodiesterase (Glycerophosphoethanolamine) | Glycerophosphoethanolamine + H2O -> H+ + Glycerol-3-phosphate + Aminoethanol | cytosol | 3.1.4.2, 3.1.4.46 | frt:F7308_1695 or frt:F7308_1616 | -
rxn37873_c: 1.1.1.8-RXN | Glycerol-3-phosphate + NAD <-> Glycerone-phosphate + NADH + H+ | cytosol | 1.1.1.8, 1.1.1.94 | fmi:F0R74_00375 | -
rxn31786_c: Glycerol-3-Phosphate Dehydrogenase (Nad(P)+)-(Nadp) | NADP + Glycerol-3-phosphate <-> NADPH + H+ + Glycerone-phosphate | cytosol | 1.1.1.94 | fmi:F0R74_00375 | -
rxn28327_c: RXN-6841 | FAD + Glycerol-3-phosphate <-> Glycerone-phosphate + FADH2 | cytosol | 1.1.5.3, 1.1.99.5 | fmi:F0R74_07300 | -
rxn06045_c: CDPdiacylglycerol:sn-glycerol-3-phosphate 3-phosphatidyltransferase | Glycerol-3-phosphate + CDP-diacylglycerol <-> Phosphatidylglycerophosphate + CMP + H+ | cytosol | 2.7.8.5 | hth:HTH_1713 or frt:F7308_0227 | -
rxn06086_c: Phosphatidylethanolamine phosphatidohydrolase | Phosphatidylethanolamine + H2O <-> H+ + Aminoethanol + 1,2-diacyl-sn-glycerol 3-phosphate | cytosol | 3.1.4.4 | mej:Q7A_425 | -
rxn05963_c: Phosphatidylcholine phosphatidohydrolase | H2O + Lecithin <-> H+ + Choline + 1,2-diacyl-sn-glycerol 3-phosphate | cytosol | 3.1.4.4 | mej:Q7A_425 | -
rxn06971_c: CDP-diacylglycerol:choline O-phosphatidyltransferase | Choline + CDP-diacylglycerol <-> Lecithin + CMP + H+ | cytosol | 2.7.8.24 | frt:F7308_0800 | -
rxn06043_c: CTP:phosphatidate cytidyltransferase | CTP + 1,2-diacyl-sn-glycerol 3-phosphate <-> PPi + CDP-diacylglycerol | cytosol | 2.7.7.41 | frt:F7308_0225 | -
rxn33398_c: Sn-Glycero-3-Phosphocholine Glycerophosphohydrolase | Glycerophosphocholine + H2O -> H+ + Glycerol-3-phosphate + Choline | cytosol | 3.1.4.2, 3.1.4.46 | frt:F7308_1695 or frt:F7308_1616 | -
rxn06090_c: Phsophatidyl-L-serine carboxy-lyase | ps_BS + H+ <-> CO2 + Phosphatidylethanolamine | cytosol | 4.1.1.65 | frt:F7308_1865 | -